Lysosome - Chitinophaga sp. MD30
KEGG pathway chim04142
Organism: Chitinophaga sp. MD30 (Prokaryotes > Bacteria > Bacteroidota > Chitinophaga)
The steps and any description are KEGG's general ones. This genome's genes are matched to them by orthology.
Class: Cellular Processes > Transport and catabolism

[Genes]
- CK934_01840: sulfatase-modifying factor protein [K13444; EC 1.8.3.7]
- CK934_16290: hypothetical protein [K24915]
- CK934_09940: glucan endo-1,6-beta-glucosidase [K01201; EC 3.2.1.45]
- CK934_22005: glucosylceramidase [K01201; EC 3.2.1.45]
- CK934_00290: alpha-L-fucosidase [K01206; EC 3.2.1.51]
- CK934_01370: alpha-L-fucosidase [K01206; EC 3.2.1.51]
- CK934_08825: alpha-L-fucosidase [K01206; EC 3.2.1.51]
- CK934_08835: alpha-L-fucosidase [K01206; EC 3.2.1.51]
- CK934_11375: alpha-L-fucosidase [K01206; EC 3.2.1.51]
- CK934_25850: carbohydrate-binding protein [K01206; EC 3.2.1.51]
- CK934_27090: alpha-L-fucosidase [K01206; EC 3.2.1.51]
- CK934_11370: beta-N-acetylhexosaminidase [K12373; EC 3.2.1.52]
- CK934_18325: beta-hexosaminidase [K12373; EC 3.2.1.52]
- CK934_27200: beta-hexosaminidase [K12373; EC 3.2.1.52]
- CK934_00295: glycoside hydrolase [K01192; EC 3.2.1.25]
- CK934_27120: glycosylasparaginase [K01444; EC 3.5.1.26]
